# Histidine metabolism - Candidatus Uabimicrobium amorphum
KEGG pathway uam00340
Organism: Candidatus Uabimicrobium amorphum (Prokaryotes > Bacteria > Planctomycetota > Uabimicrobium)
Derived from the reference map by orthology, which does not show that the pathway is active here.
Class: Metabolism > Amino acid metabolism

[Histidine degradation, histidine => N-formiminoglutamate => glutamate (module M00045, complete in this genome)]
1. L-Histidine => Urocanate. L-Histidine <=> Urocanate + Ammonia (R01168, EC 4.3.1.3). Catalysed by histidine ammonia-lyase: UABAM_01617, UABAM_03524.
2. Urocanate => 4-Imidazolone-5-propanoate. 4-Imidazolone-5-propanoate <=> Urocanate + H2O (R02914, EC 4.2.1.49). Catalysed by urocanate hydratase: UABAM_00176.
3. 4-Imidazolone-5-propanoate => N-Formimino-L-glutamate. 4-Imidazolone-5-propanoate + H2O <=> N-Formimino-L-glutamate (R02288, EC 3.5.2.7). Catalysed by imidazolonepropionase: UABAM_06165.
4. N-Formimino-L-glutamate => N-Formyl-L-glutamate. N-Formimino-L-glutamate + H2O <=> N-Formyl-L-glutamate + Ammonia (R02286, EC 3.5.3.13). Catalysed by formimidoylglutamate deiminase: UABAM_01393.
5. N-Formyl-L-glutamate => L-Glutamate. N-Formyl-L-glutamate + H2O <=> Formate + L-Glutamate (R00525, EC 3.5.1.68). Catalysed by N-formylglutamate deformylase: UABAM_01392.
Alternative to steps 4-5: N-Formimino-L-glutamate <=> L-Glutamate. 5-Formiminotetrahydrofolate + L-Glutamate <=> Tetrahydrofolate + N-Formimino-L-glutamate (R02287, EC 2.1.2.5). Catalysed by glutamate formiminotransferase / 5-formyltetrahydrofolate cyclo-ligase: UABAM_00804.

[Further reactions]
3-(Imidazol-4-yl)-2-oxopropyl phosphate <=> L-Histidinol phosphate. L-Histidinol phosphate + 2-Oxoglutarate <=> 3-(Imidazol-4-yl)-2-oxopropyl phosphate + L-Glutamate (R03243, EC 2.6.1.9). Catalysed by histidinol-phosphate aminotransferase: UABAM_04188.
L-Histidine => Hercynine. L-Histidine + 3 S-Adenosyl-L-methionine + H+ <=> Hercynine + 3 S-Adenosyl-L-homocysteine (R01169, EC 2.1.1.44). Catalysed by L-histidine Nalpha-methyltransferase: UABAM_06010.
Imidazole-4-acetaldehyde => Imidazole-4-acetate. Imidazole-4-acetaldehyde + NAD+ + H2O <=> Imidazole-4-acetate + NADH + H+ (R04065, EC 1.2.1.3). Catalysed by aldehyde dehydrogenase (NAD+): UABAM_02060, UABAM_04347.
N-Formyl-L-aspartate => L-Aspartate. N-Formyl-L-aspartate + H2O <=> Formate + L-Aspartate (R00526, EC 3.5.1.15). Catalysed by aspartoacylase: UABAM_01938.
N-Methylhistamine => Methylimidazole acetaldehyde. N-Methylhistamine + H2O + Oxygen <=> Methylimidazole acetaldehyde + Ammonia + Hydrogen peroxide (R04674, EC 1.4.3.4). Catalysed by monoamine oxidase: UABAM_01107, UABAM_04759.

[Modules complete in this genome]
Histidine degradation, histidine => N-formiminoglutamate => glutamate (M00045)
